Solute transport > carrier-mediated transport > IT superfamily > DASS family
Allium sativum, MapMan bin assignment (PLAZA 5.0)

Identifier: 24.2.7.1
Parent bin: Solute transport > carrier-mediated transport > IT superfamily
Child terms with annotated genes: Solute transport > carrier-mediated transport > IT superfamily > DASS family > di-/tricarboxylate transporter (TDT) (1); Solute transport > carrier-mediated transport > IT superfamily > DASS family > dicarboxylate:malate antiporter (DIT) (6)

Solute transport > carrier-mediated transport > IT superfamily > DASS family > di-/tricarboxylate transporter (TDT) (1):
- Asa3G03943

Solute transport > carrier-mediated transport > IT superfamily > DASS family > dicarboxylate:malate antiporter (DIT) (6):
- Asa1G03028
- Asa1G03031
- Asa3G03100
- Asa3G03257
- Asa3G03258
- Asa4G00332
